Organism: Quercus lobata
Source: MapMan bin assignment (PLAZA 5.0)

Bifunctional molybdopterin adenylyltransferase and molybdenumtransferase (1):
QL01p007286

MapMan bin: Coenzyme metabolism > molybdenum cofactor biosynthesis > molybdenum ion insertion
Identifier: 7.1.3
Parent bin: Coenzyme metabolism > molybdenum cofactor biosynthesis
Child terms with annotated genes: Coenzyme metabolism > molybdenum cofactor biosynthesis > molybdenum ion insertion > bifunctional molybdopterin adenylyltransferase and molybdenumtransferase (CNX1) (1)
